One subsystem of Gut microbiome atlas model msp_0849, a genome-scale metabolic model of unclassified Alistipes (metagenomic species pangenome msp_0849): 15 reactions.
The model file names no subsystems; reactions are grouped by the subsystem or pathway that their identifiers have in BiGG, VMH, KEGG or MetaCyc, so a group may be only a fragment of its pathway.

1. L-2-Aminoadipate:2-oxoglutarate aminotransferase, EC 2.6.1.39
   2-Oxoglutarate + L-2-Aminoadipate <=> L-Glutamate + 2-Oxoadipate  (cytosol)

2. Acetyl-L,L-diaminopimelate aminotransferase, EC 2.6.1.-
   2-Oxoglutarate + N-acetyl-LL-2,6-diaminopimelate <=> L-Glutamate + L-2-Acetamido-6-oxopimelate  (cytosol)

3. N-Succinyl-L-2,6-diaminoheptanedioate:2-ocoglytarate, EC 2.6.1.17
   2-Oxoglutarate + N-Succinyl-L-2,6-diaminopimelate <=> L-Glutamate + N-Succinyl-L-2-amino-6-oxopimelate  (cytosol)

4. Succinyl-CoA:2,3,4,5-tetrahydropyridine-2,6-dicarboxylate, EC 2.3.1.117
   CoA + N-Succinyl-L-2-amino-6-oxopimelate => H2O + Succinyl-CoA + tetrahydrodipicolinate  (cytosol)

5. 2,3,4,5-Tetrahydrodipicolinate:NAD+ oxidoreductase, EC 1.3.1.26
   NAD + tetrahydrodipicolinate <=> NADH + H+ + Dihydrodipicolinate  (cytosol)

6. 2,3,4,5-Tetrahydrodipicolinate:NADP+ oxidoreductase, EC 1.3.1.26
   NADP + tetrahydrodipicolinate <=> NADPH + H+ + Dihydrodipicolinate  (cytosol)

7. Acetyl-CoA:L-2,3,4,5-tetrahydrodipicolinate N2-acetyltransferase, EC 2.3.1.89
   H2O + Acetyl-CoA + tetrahydrodipicolinate <=> CoA + L-2-Acetamido-6-oxopimelate  (cytosol)

8. N6-Acetyl-LL-2,6-diaminoheptanedioate amidohydrolase, EC 3.5.1.47
   H2O + N-acetyl-LL-2,6-diaminopimelate => Acetate + LL-2,6-Diaminopimelate  (cytosol)

9. N-Succinyl-LL-2,6-diaminoheptanedioate amidohydrolase, EC 3.5.1.18
   H2O + N-Succinyl-L-2,6-diaminopimelate <=> Succinate + LL-2,6-Diaminopimelate  (cytosol)

10. LL-2,6-Diaminoheptanedioate 2-epimerase, EC 5.1.1.7
   LL-2,6-Diaminopimelate <=> meso-2,6-Diaminopimelate  (cytosol)

11. meso-2,6-Diaminoheptanedioate carboxy-lyase, EC 4.1.1.20
   H+ + meso-2,6-Diaminopimelate => CO2 + L-Lysine  (cytosol)

12. N6-(L-1,3-Dicarboxypropyl)-L-lysine:NAD+ oxidoreductase, EC 1.5.1.7
   NADH + 2-Oxoglutarate + L-Lysine + H+ => H2O + NAD + Saccharopine  (cytosol)

13. UDP-N-acetylmuramoyl-L-alanyl-D-glutamate:meso-2,6-, EC 6.3.2.13
   ATP + meso-2,6-Diaminopimelate + UDP-N-acetylmuramoyl-L-alanyl-D-glutamate => ADP + Phosphate + H+ + UDP-N-acetylmuramoyl-L-alanyl-D-gamma-glutamyl-meso-2-6-diaminopimelate  (cytosol)

14. UDP-N-acetylmuramoyl-L-alanyl-D-glutamyl-meso-2,6-, EC 6.3.2.10, 6.3.2.15
   ATP + Ala-Ala + UDP-N-acetylmuramoyl-L-alanyl-D-gamma-glutamyl-meso-2-6-diaminopimelate => ADP + Phosphate + H+ + UDP-N-acetylmuramoyl-L-alanyl-D-glutamyl-6-carboxy-L-lysyl-D-alanyl- D-alanine  (cytosol)

15. LL-2,6-diaminoheptanedioate:2-oxoglutarate aminotransferase, EC 2.6.1.83
   2-Oxoglutarate + LL-2,6-Diaminopimelate => H2O + L-Glutamate + H+ + tetrahydrodipicolinate  (cytosol)

Subsystem: Lysine biosynthesis